Fructose and mannose metabolism - Pseudomonas lundensis
KEGG pathway plq00051
Organism: Pseudomonas lundensis (Prokaryotes > Bacteria > other Gammaproteobacteria > Pseudomonas)
Projected from a reference pathway through KEGG orthologs, so not all of it need apply to this organism.
Class: Metabolism > Carbohydrate metabolism

## GDP-Man biosynthesis, Fru-6P => GDP-Man (module M01000, complete in this genome)
1) D-Fructose 6-phosphate <=> D-Mannose 6-phosphate. D-Mannose 6-phosphate <=> D-Fructose 6-phosphate (R00772, EC 5.3.1.8). Catalysed by mannose-1-phosphate guanylyltransferase / mannose-6-phosphate isomerase: AA042_03050.
2) D-Mannose 6-phosphate <=> D-Mannose 1-phosphate (R01818, EC 5.4.2.8). Catalysed by phosphomannomutase / phosphoglucomutase: AA042_09825.
3) D-Mannose 1-phosphate => GDP-mannose. GTP + D-Mannose 1-phosphate <=> Diphosphate + GDP-mannose (R00885, EC 2.7.7.13). Catalysed by mannose-1-phosphate guanylyltransferase: AA042_01820; mannose-1-phosphate guanylyltransferase / mannose-6-phosphate isomerase: AA042_03050.

## GDP-L-Fuc biosynthesis, GDP-Man => GDP-L-Fuc (module M01016, complete in this genome)
1) GDP-mannose => GDP-4-dehydro-6-deoxy-D-mannose. GDP-mannose <=> GDP-4-dehydro-6-deoxy-D-mannose + H2O (R00888, EC 4.2.1.47). Catalysed by GDPmannose 4,6-dehydratase: AA042_01835.
2) GDP-4-dehydro-6-deoxy-D-mannose => GDP-L-fucose. GDP-L-fucose + NADP+ <=> GDP-4-dehydro-6-deoxy-D-mannose + NADPH + H+ (R05692, EC 1.1.1.271). Catalysed by GDP-L-fucose synthase: AA042_01830.

## Further reactions
  D-Fructose 1,6-bisphosphate => D-Fructose 6-phosphate. D-Fructose 1,6-bisphosphate + H2O <=> D-Fructose 6-phosphate + Orthophosphate (R00762, EC 3.1.3.11). Catalysed by fructose-1,6-bisphosphatase I: AA042_11660.
  D-Fructose 1,6-bisphosphate <=> D-Glyceraldehyde 3-phosphate. D-Fructose 1,6-bisphosphate <=> Glycerone phosphate + D-Glyceraldehyde 3-phosphate (R01068, EC 4.1.2.13). Catalysed by fructose-bisphosphate aldolase, class II: AA042_08345.
  D-Glyceraldehyde 3-phosphate <=> Glycerone phosphate (R01015, EC 5.3.1.1). Catalysed by triosephosphate isomerase (TIM): AA042_13995.
  D-Fructose 1-phosphate <=> Glycerone phosphate + D-Glyceraldehyde (R02568, EC 4.1.2.13). Catalysed by fructose-bisphosphate aldolase, class II: AA042_08345.
  D-Fructose 1-phosphate => D-Fructose 1,6-bisphosphate. ATP + D-Fructose 1-phosphate <=> ADP + D-Fructose 1,6-bisphosphate (R13203, EC 2.7.1.56). Catalysed by 1-phosphofructokinase: AA042_06020.
  GDP-mannose => GDP-D-mannuronate. GDP-mannose + H2O + 2 NAD+ <=> GDP-D-mannuronate + 2 NADH + 2 H+ (R00880, EC 1.1.1.132). Catalysed by GDP-mannose 6-dehydrogenase: AA042_15150.
  GDP-D-mannuronate => (beta-D-Mannuronate)n. GDP-D-mannuronate + (beta-D-Mannuronate)n <=> (beta-D-Mannuronate)n + GDP (R08692, EC 2.4.1.33). Catalysed by mannuronan synthase: AA042_15145; mannuronan synthase: AA042_15140.
  (beta-D-Mannuronate)n <=> (Alginate)n (R08693, EC 5.1.3.37). Catalysed by mannuronan 5-epimerase: AA042_15125.
  (Alginate)n <=> Oligouronide with 4-deoxy-alpha-L-erythro-hex-4-enopyranuronosyl group (R03706, EC 4.2.2.3). Catalysed by poly(beta-D-mannuronate) lyase: algL (AA042_15115).
  2,4-Diketo-3-deoxy-L-fuconate => (S)-Lactate. 2,4-Diketo-3-deoxy-L-fuconate + H2O <=> (S)-Lactate + Pyruvate (R10691, EC 3.7.1.26). Catalysed by 2,4-didehydro-3-deoxy-L-rhamnonate hydrolase: AA042_16695.
  L-Fuculose 1-phosphate => (S)-Lactaldehyde + Glycerone phosphate. L-Fuculose 1-phosphate <=> Glycerone phosphate + (S)-Lactaldehyde (R02262, EC 4.1.2.17). Catalysed by L-fuculose-phosphate aldolase: AA042_16865.
  L-Fucono-1,5-lactone => L-Fuconate. L-Fucono-1,5-lactone + H2O <=> L-Fuconate (R10689, EC 3.1.1.120). Catalysed by L-fucono-1,5-lactonase: AA042_16685.
  L-Fuconate => 2-Dehydro-3-deoxy-L-fuconate. L-Fuconate <=> 2-Dehydro-3-deoxy-L-fuconate + H2O (R03688, EC 4.2.1.68). Catalysed by L-fuconate dehydratase: AA042_16690.
  2-Dehydro-3-deoxy-L-fuconate => 2,4-Diketo-3-deoxy-L-fuconate. 2-Dehydro-3-deoxy-L-fuconate + NAD+ <=> 2,4-Diketo-3-deoxy-L-fuconate + NADH + H+ (R10690, EC 1.1.1.434). Catalysed by 2-dehydro-3-deoxy-L-fuconate 4-dehydrogenase: AA042_16700.
  beta-L-Fucopyranose => L-Fucono-1,5-lactone. beta-L-Fucopyranose + NADP+ <=> L-Fucono-1,5-lactone + NADPH + H+ (R13105, EC 1.1.1.435). Catalysed by L-fucose dehydrogenase: AA042_16680.

## Modules complete in this genome
  GDP-L-Fuc biosynthesis, GDP-Man => GDP-L-Fuc (M01016)
  GDP-Man biosynthesis, Fru-6P => GDP-Man (M01000)
